A KEGG organism pathway
Organism: Rhodococcus erythropolis CCM2595 (Prokaryotes > Bacteria > Actinomycetota > Rhodococcus)
The steps and any description are KEGG's general ones. This genome's genes are matched to them by orthology.

Reactions
* Formaldehyde => Formate. Formaldehyde + NAD+ + H2O <=> Formate + NADH + H+ (R00604, EC 1.2.1.46). Catalysed by glutathione-independent formaldehyde dehydrogenase: O5Y_27930.
* Formaldehyde => Formate. 2 Formaldehyde + H2O <=> Formate + Methanol (R00614, EC 1.2.98.1). Catalysed by formaldehyde dismutase / methanol dehydrogenase: O5Y_08520.
* 1,2-Dichloroethane => 2-Chloroethanol. 1,2-Dichloroethane + H2O <=> 2-Chloroethanol + Hydrochloric acid (R05284, EC 3.8.1.5). Catalysed by haloalkane dehalogenase: O5Y_05410.
* Chloroacetaldehyde => Chloroacetic acid. Chloroacetaldehyde + NAD+ + H2O <=> Chloroacetic acid + NADH + H+ (R05286, EC 1.2.1.3). Catalysed by aldehyde dehydrogenase (NAD+): O5Y_04985, O5Y_15585, O5Y_23385, O5Y_27370.
* Chloroacetic acid => Glycolate. Chloroacetic acid + H2O <=> Glycolate + Hydrochloric acid (R05287, EC 3.8.1.2, 3.8.1.3). Catalysed by 2-haloacid dehalogenase: O5Y_28600; haloacetate dehalogenase: O5Y_27250.
* trans-1,3-Dichloropropene => trans-3-Chloro-2-propene-1-ol. trans-1,3-Dichloropropene + H2O <=> trans-3-Chloro-2-propene-1-ol + Hydrochloric acid (R05367, EC 3.8.1.5). Catalysed by haloalkane dehalogenase: O5Y_05410.
* trans-3-Chloro-2-propene-1-ol => trans-3-Chloroallyl aldehyde. trans-3-Chloro-2-propene-1-ol + NAD+ <=> trans-3-Chloroallyl aldehyde + NADH + H+ (R05233, EC 1.1.1.1). Catalysed by S-(hydroxymethyl)glutathione dehydrogenase / alcohol dehydrogenase: O5Y_16915, O5Y_25825; alcohol dehydrogenase, propanol-preferring: O5Y_11210, O5Y_27140.
* trans-3-Chloroallyl aldehyde => trans-3-Chloroacrylic acid. trans-3-Chloroallyl aldehyde + H2O <=> trans-3-Chloroacrylic acid + 2 H+ (R05237, EC 1.2.1.3). Catalysed by aldehyde dehydrogenase (NAD+): O5Y_04985, O5Y_15585, O5Y_23385, O5Y_27370.
* cis-1,3-Dichloropropene => cis-3-Chloro-2-propene-1-ol. cis-1,3-Dichloropropene + H2O <=> cis-3-Chloro-2-propene-1-ol + Hydrochloric acid (R05368, EC 3.8.1.5). Catalysed by haloalkane dehalogenase: O5Y_05410.
* cis-3-Chloro-2-propene-1-ol => cis-3-Chloroallyl aldehyde. cis-3-Chloro-2-propene-1-ol + NAD+ <=> cis-3-Chloroallyl aldehyde + NADH + H+ (R05234, EC 1.1.1.1). Catalysed by S-(hydroxymethyl)glutathione dehydrogenase / alcohol dehydrogenase: O5Y_16915, O5Y_25825; alcohol dehydrogenase, propanol-preferring: O5Y_11210, O5Y_27140.
* cis-3-Chloroallyl aldehyde => cis-3-Chloroacrylic acid. cis-3-Chloroallyl aldehyde + H2O <=> cis-3-Chloroacrylic acid + 2 H+ (R05238, EC 1.2.1.3). Catalysed by aldehyde dehydrogenase (NAD+): O5Y_04985, O5Y_15585, O5Y_23385, O5Y_27370.

Name of this pathway: Chloroalkane and chloroalkene degradation - Rhodococcus erythropolis CCM2595
KEGG pathway rey00625
Class: Metabolism > Xenobiotics biodegradation and metabolism
